Carbohydrate metabolism
Brassica oleracea, MapMan bin assignment (PLAZA 5.0)

Identifier: 3
Child terms with annotated genes: Carbohydrate metabolism > sucrose metabolism (90); Carbohydrate metabolism > gluconeogenesis (14); Carbohydrate metabolism > fermentation (11); Carbohydrate metabolism > plastidial glycolysis (24); Carbohydrate metabolism > nucleotide sugar biosynthesis (103); Carbohydrate metabolism > starch metabolism (68); Carbohydrate metabolism > trehalose metabolism (19); Carbohydrate metabolism > oligosaccharide metabolism (16); Carbohydrate metabolism > sorbitol metabolism (3); Carbohydrate metabolism > mannose metabolism (8); Carbohydrate metabolism > galactose metabolism (3); Carbohydrate metabolism > ribose metabolism (2); Carbohydrate metabolism > oxidative pentose phosphate pathway (36)

Carbohydrate metabolism > sucrose metabolism (90):
BolC8t47077H, BolC4t27960H, BolC5t30872H, BolC4t28029H, BolC3t13651H, BolC5t33172H, BolC5t34068H, BolC1t02181H, BolC6t39068H, BolC7t43471H, BolC6t35349H, BolC4t25259H, BolC8t47027H, BolC4t28000H, BolC3t21296H, BolC6t36086H, BolC4t25649H, BolC3t15765H, BolC5t35024H, BolC9t54851H, BolC5t31858H, BolC5t32462H, BolC2t10755H, BolC6t39795H, BolC3t14454H,
BolC3t21283H, BolC3t20824H, BolC4t23424H, BolC5t29843H, BolC7t44783H, BolC1t00387H, BolC1t05663H, BolC9t54467H, BolC3t20142H, BolC9t58459H, BolC4t25618H, BolC9t57007H, BolC3t13071H, BolC5t31859H, BolC3t15803H, BolC9t58398H, BolC5t30938H, BolC9t60058H, BolC6t39663H, BolC9t54399H, BolC8t50431H, BolC2t11187H, BolC5t29206H, BolC4t23189H, BolC4t25574H,
BolC5t34732H, BolC6t38519H, BolC4t24904H, BolC9t58276H, BolC5t34067H, BolC5t32096H, BolC8t47598H, BolC9t53115H, BolC4t24091H, BolC1t00133H, BolC4t25257H, BolC6t37266H, BolC6t35675H, BolC8t52609H, BolC5t29089H, BolC3t14275H, BolC7t44498H, BolC2t07032H, BolC8t51048H, BolC8t49818H, BolC7t40590H, BolC8t52293H, BolC8t50555H, BolC3t14706H, BolC1t02585H,
BolC1t05030H, BolC4t25393H, BolC4t27598H, BolC9t54469H, BolC6t37784H, BolC3t13119H, BolC9t55419H, BolC2t10288H, BolC6t36971H, BolC9t59321H, BolC2t06171H, BolC8t47844H, BolC5t29289H, BolC3t14738H, BolC7t43864H

Carbohydrate metabolism > gluconeogenesis (14):
BolC1t00128H, BolC1t01464H, BolC1t02682H, BolC1t05929H, BolC1t05935H, BolC1t05939H, BolC2t12495H, BolC3t18265H, BolC4t23189H, BolC5t35125H, BolC5t35131H, BolC7t45243H, BolC7t46683H, BolC8t47598H

Carbohydrate metabolism > fermentation (11):
- BolC1t02475H
- BolC1t05484H
- BolC2t06020H
- BolC5t30997H
- BolC6t38278H
- BolC6t40149H
- BolC7t45376H
- BolC8t49856H
- BolC8t49930H
- BolC9t57417H
- BolC9t60196H

Carbohydrate metabolism > plastidial glycolysis (24):
BolC1t00026H BolC1t04072H BolC1t05180H BolC2t08046H BolC2t09545H BolC2t09664H BolC2t10999H BolC3t16862H BolC3t17555H BolC3t19999H BolC3t20118H BolC4t26638H BolC4t26654H BolC5t30172H BolC5t32591H BolC5t34180H BolC6t38145H BolC6t39851H BolC6t40219H BolC7t42696H BolC8t51631H BolC8t51724H BolC8t51741H BolC9t57142H

Carbohydrate metabolism > nucleotide sugar biosynthesis (103):
- BolC1t00842H
- BolC1t01402H
- BolC1t01842H
- BolC1t02628H
- BolC1t02854H
- BolC1t03280H
- BolC1t03930H
- BolC1t04922H
- BolC1t05916H
- BolC2t06705H
- BolC2t06713H
- BolC2t06719H
- BolC2t06758H
- BolC2t07360H
- BolC2t07623H
- BolC2t09252H
- BolC2t10131H
- BolC2t12552H
- BolC3t13314H
- BolC3t13342H
- BolC3t13493H
- BolC3t13832H
- BolC3t15023H
- BolC3t15348H
- BolC3t15683H
- BolC3t16218H
- BolC3t16263H
- BolC3t16661H
- BolC3t16662H
- BolC3t17593H
- BolC3t17596H
- BolC3t19336H
- BolC3t20580H
- BolC4t22389H
- BolC4t22968H
- BolC4t23745H
- BolC4t24575H
- BolC4t25475H
- BolC4t26148H
- BolC4t26587H
- BolC4t27236H
- BolC4t27321H
- BolC4t28259H
- BolC4t28773H
- BolC5t29389H
- BolC5t29798H
- BolC5t29808H
- BolC5t29990H
- BolC5t30239H
- BolC5t30329H
- BolC5t31181H
- BolC5t31687H
- BolC5t31697H
- BolC5t31766H
- BolC5t33931H
- BolC5t34395H
- BolC5t34552H
- BolC5t35097H
- BolC6t36003H
- BolC6t36676H
- BolC6t37064H
- BolC6t38011H
- BolC6t38423H
- BolC6t39778H
- BolC6t39929H
- BolC6t40266H
- BolC7t40612H
- BolC7t41766H
- BolC7t41826H
- BolC7t43072H
- BolC7t43264H
- BolC7t44346H
- BolC7t45137H
- BolC7t45818H
- BolC7t45966H
- BolC7t46249H
- BolC7t46260H
- BolC8t47158H
- BolC8t48168H
- BolC8t49190H
- BolC8t50260H
- BolC8t50488H
- BolC8t51338H
- BolC8t51341H
- BolC8t51435H
- BolC8t52542H
- BolC8t52871H
- BolC9t52947H
- BolC9t54397H
- BolC9t54516H
- BolC9t54677H
- BolC9t54807H
- BolC9t55581H
- BolC9t56268H
- BolC9t56414H
- BolC9t57573H
- BolC9t58736H
- BolC9t58896H
- BolC9t58974H
- BolC9t58987H
- BolC9t59006H
- BolC9t59108H
- BolC9t59344H

Carbohydrate metabolism > starch metabolism (68):
BolC1t00672H, BolC1t01904H, BolC1t01923H, BolC1t02487H, BolC1t02788H, BolC1t04793H, BolC1t04796H, BolC1t05933H, BolC2t06824H, BolC2t06946H, BolC2t07692H, BolC2t11609H, BolC2t11957H, BolC3t13377H, BolC3t13532H, BolC3t14054H, BolC3t15740H, BolC3t16226H, BolC3t17082H, BolC3t17611H, BolC3t19401H, BolC4t21874H, BolC4t22374H, BolC4t22818H, BolC4t23284H,
BolC4t25659H, BolC4t26210H, BolC4t26668H, BolC5t28961H, BolC5t29175H, BolC5t29724H, BolC5t31089H, BolC5t31359H, BolC5t32547H, BolC5t33106H, BolC5t33791H, BolC5t34374H, BolC5t35123H, BolC6t39434H, BolC6t40047H, BolC7t41513H, BolC7t41691H, BolC7t43445H, BolC7t44343H, BolC7t44426H, BolC7t44873H, BolC7t45368H, BolC7t45864H, BolC7t46741H, BolC8t46852H,
BolC8t47801H, BolC8t48275H, BolC8t48555H, BolC8t49029H, BolC8t49121H, BolC8t50360H, BolC8t52392H, BolC9t52978H, BolC9t53563H, BolC9t53930H, BolC9t57005H, BolC9t58570H, BolC9t58648H, BolC9t58801H, BolC9t58927H, BolC9t59986H, BolC9t60062H, BolC9t60075H

Carbohydrate metabolism > trehalose metabolism (19):
BolC7t45827H, BolC6t40267H, BolC1t01851H, BolC7t45693H, BolC1t01629H, BolC5t30238H, BolC9t56133H, BolC5t30235H, BolC3t20091H, BolC2t12451H, BolC9t56953H, BolC2t09549H, BolC7t46033H, BolC3t18360H, BolC2t08180H, BolC7t46712H, BolC2t09579H, BolC1t00080H, BolC6t40228H

Carbohydrate metabolism > oligosaccharide metabolism (16):
BolC9t55305H, BolC9t58464H, BolC2t07030H, BolC8t52487H, BolC8t50905H, BolC8t48655H, BolC9t55089H, BolC8t52750H, BolC9t55090H, BolC4t26314H, BolC4t21708H, BolC8t51490H, BolC9t53089H, BolC1t03661H, BolC3t21609H, BolC4t28747H

Carbohydrate metabolism > sorbitol metabolism (3):
BolC3t14266H, BolC8t51732H, BolC9t57026H

Carbohydrate metabolism > mannose metabolism (8):
BolC1t05894H, BolC2t06825H, BolC2t08394H, BolC3t14943H, BolC4t28187H, BolC5t35076H, BolC6t39549H, BolC8t51732H

Carbohydrate metabolism > galactose metabolism (3):
BolC1t05602H BolC3t16502H BolC5t34726H

Carbohydrate metabolism > ribose metabolism (2):
BolC5t30265H, BolC2t07938H

Carbohydrate metabolism > oxidative pentose phosphate pathway (36):
- BolC1t03027H
- BolC1t05725H
- BolC1t05909H
- BolC2t06554H
- BolC2t08905H
- BolC2t11018H
- BolC3t13183H
- BolC3t13199H
- BolC3t13348H
- BolC3t19651H
- BolC4t22247H
- BolC4t24747H
- BolC4t26459H
- BolC5t29902H
- BolC5t34903H
- BolC5t35089H
- BolC6t37132H
- BolC7t42302H
- BolC7t43711H
- BolC7t44151H
- BolC7t44850H
- BolC7t44851H
- BolC7t44852H
- BolC7t44855H
- BolC7t44856H
- BolC7t44860H
- BolC7t44861H
- BolC8t48021H
- BolC8t48909H
- BolC8t51159H
- BolC8t52182H
- BolC9t53278H
- BolC9t53639H
- BolC9t54607H
- BolC9t59208H
- BolC9t59236H
